Organism: Companilactobacillus farciminis. Proteins placed by automatic annotation (unreviewed entries).

Member: tRNA-guanosine(34) preQ1 transglycosylase (EC 2.4.2.29). Genes: tgt (C5L30_001655, A0A4R5NEH9)
  7-aminomethyl-7-carbaguanine + guanosine(34) in tRNA = 7-aminomethyl-7-carbaguanosine(34) in tRNA + guanine [RHEA:24104]
Member: S-adenosylmethionine:tRNA ribosyltransferase-isomerase (EC 2.4.99.17). Genes: queA (C5L30_001656, A0A4V3A322)
  7-aminomethyl-7-carbaguanosine(34) in tRNA + S-adenosyl-L-methionine = epoxyqueuosine(34) in tRNA + adenine + L-methionine + 2 H(+) [RHEA:32155]

Pathway: tRNA-queuosine biosynthesis (trna modification) in Companilactobacillus farciminis.
